Organism: Davidia involucrata
Source: MapMan bin assignment (PLAZA 5.0)

Genes assigned to this bin (3):
- Dinv08634
- Dinv18210
- Dinv30612

MapMan bin: Protein translocation > chloroplast > outer envelope TOC translocation system > regulatory kinase (KOG1)
Identifier: 23.1.2.6
Parent bin: Protein translocation > chloroplast > outer envelope TOC translocation system
